Purine salvage in Planococcus antarcticus DSM 14505

Genome GCF_001687565.2 (Bacilli); 3 of 5 orthologous groups present.

- DeoD, Purine-nucleoside phosphorylase (COG0813; EC 2.4.2.1): BBH88_RS10600 (WP_006831497.1, 234 aa)
  (1) a purine D-ribonucleoside + phosphate = a purine nucleobase + alpha-D-ribose 1-phosphate. (2) a purine 2'-deoxy-D-ribonucleoside + phosphate = a purine nucleobase + 2-deoxy-alpha-D-ribose 1-phosphate
- Apt, Adenine/guanine phosphoribosyltransferases (COG0503; EC 2.4.2.7): BBH88_RS00250 (WP_006830755.1, 275 aa), BBH88_RS01775 (WP_006831052.1, 195 aa), BBH88_RS07715 (WP_065537018.1, 170 aa)
  AMP + diphosphate = 5-phospho-alpha-D-ribose 1-diphosphate + adenine
- HptA, Hypoxanthine-guanine phosphoribosyltransferase (COG0634; EC 2.4.2.8): BBH88_RS00345 (WP_006830773.1, 183 aa)
  IMP + diphosphate = hypoxanthine + 5-phospho-alpha-D-ribose 1-diphosphate
Not found in this genome: XapA (COG0005), Hpt1 (COG2236)
